Pathway: Amino sugar and nucleotide sugar metabolism - Sediminibacterium longum
KEGG pathway slog00520
Organism: Sediminibacterium longum (Prokaryotes > Bacteria > Bacteroidota > Sediminibacterium)
Genes are placed on KEGG's reference pathway by orthology. The organism may not use every step.
Only part of this genome's gene assignments is listed here.
Class: Metabolism > Glycan biosynthesis and metabolism

[Reactions]
- UDP-glucose <=> UDP-alpha-D-galactose (R00291, EC 5.1.3.2). Catalysed by UDP-glucose 4-epimerase: galE (KACHI17_15270).
